C.cajan_18343 targets
Cajanus cajan, PlantRegMap

Method: promoter motif matches that lie in conserved elements or pass the FunTFBS conservation filter

Targets with a functional binding site (FunTFBS) (22):
C.cajan_00383, C.cajan_01327, C.cajan_04140, C.cajan_13585, C.cajan_13589, C.cajan_14476, C.cajan_17407, C.cajan_20927, C.cajan_24540, C.cajan_26163, C.cajan_26439, C.cajan_27794, C.cajan_29198, C.cajan_30779, C.cajan_31627, C.cajan_37560, C.cajan_38785, C.cajan_39370, C.cajan_41269, C.cajan_43406, C.cajan_44042, C.cajan_46460

Targets with a motif in a conserved element (576):
C.cajan_22780, C.cajan_03643, C.cajan_00328, C.cajan_22143, C.cajan_01857, C.cajan_15977, C.cajan_37707, C.cajan_34554, C.cajan_37258, C.cajan_03078, C.cajan_16546, C.cajan_13116, C.cajan_08009, C.cajan_30594, C.cajan_36052, C.cajan_17778, C.cajan_02974, C.cajan_01760, C.cajan_20071, C.cajan_34068, C.cajan_00174, C.cajan_06007, C.cajan_08479, C.cajan_25793, C.cajan_22986,
C.cajan_34937, C.cajan_31781, C.cajan_27976, C.cajan_01486, C.cajan_09618, C.cajan_36354, C.cajan_16279, C.cajan_31496, C.cajan_17204, C.cajan_04085, C.cajan_27694, C.cajan_32089, C.cajan_38027, C.cajan_14869, C.cajan_06885, C.cajan_21879, C.cajan_35372, C.cajan_01703, C.cajan_30368, C.cajan_34023, C.cajan_24391, C.cajan_21594, C.cajan_36377, C.cajan_35740, C.cajan_20453,
C.cajan_13114, C.cajan_41100, C.cajan_43903, C.cajan_22842, C.cajan_41449, C.cajan_12084, C.cajan_35722, C.cajan_34195, C.cajan_18306, C.cajan_04460, C.cajan_01352, C.cajan_31619, C.cajan_16391, C.cajan_07668, C.cajan_05622, C.cajan_08519, C.cajan_38751, C.cajan_21470, C.cajan_43733, C.cajan_15034, C.cajan_31641, C.cajan_10068, C.cajan_30147, C.cajan_11889, C.cajan_06568,
C.cajan_02821, C.cajan_35128, C.cajan_31075, C.cajan_26972, C.cajan_22028, C.cajan_38932, C.cajan_40476, C.cajan_26145, C.cajan_08720, C.cajan_09068, C.cajan_21307, C.cajan_41160, C.cajan_09605, C.cajan_12391, C.cajan_24622, C.cajan_08722, C.cajan_25177, C.cajan_21590, C.cajan_41339, C.cajan_36125, C.cajan_15520, C.cajan_35156, C.cajan_30984, C.cajan_37725, C.cajan_47490,
C.cajan_15621, C.cajan_12693, C.cajan_36628, C.cajan_11824, C.cajan_06954, C.cajan_21790, C.cajan_38595, C.cajan_02919, C.cajan_07922, C.cajan_18927, C.cajan_34306, C.cajan_43627, C.cajan_00047, C.cajan_26971, C.cajan_28342, C.cajan_40451, C.cajan_35778, C.cajan_27675, C.cajan_13547, C.cajan_31580, C.cajan_10162, C.cajan_00680, C.cajan_12306, C.cajan_04349, C.cajan_04395,
C.cajan_19401, C.cajan_16255, C.cajan_18113, C.cajan_43345, C.cajan_38846, C.cajan_43215, C.cajan_16515, C.cajan_42317, C.cajan_32358, C.cajan_30203, C.cajan_15862, C.cajan_29016, C.cajan_09910, C.cajan_30683, C.cajan_17903, C.cajan_03723, C.cajan_43212, C.cajan_36025, C.cajan_26134, C.cajan_04934, C.cajan_09827, C.cajan_40631, C.cajan_38349, C.cajan_19144, C.cajan_06939,
C.cajan_18115, C.cajan_15241, C.cajan_18074, C.cajan_37536, C.cajan_24640, C.cajan_40974, C.cajan_32637, C.cajan_11869, C.cajan_20739, C.cajan_30644, C.cajan_22112, C.cajan_16880, C.cajan_05315, C.cajan_07899, C.cajan_17137, C.cajan_06015, C.cajan_05876, C.cajan_22402, C.cajan_24542, C.cajan_17290, C.cajan_22170, C.cajan_07419, C.cajan_02240, C.cajan_20966, C.cajan_20821,
C.cajan_20355, C.cajan_43097, C.cajan_30217, C.cajan_38201, C.cajan_21317, C.cajan_02931, C.cajan_20820, C.cajan_21043, C.cajan_29124, C.cajan_20776, C.cajan_20293, C.cajan_44802, C.cajan_29543, C.cajan_28953, C.cajan_21521, C.cajan_05376, C.cajan_28334, C.cajan_22149, C.cajan_21024, C.cajan_21075, C.cajan_24653, C.cajan_37870, C.cajan_24868, C.cajan_18991, C.cajan_16969,
C.cajan_07683, C.cajan_02965, C.cajan_00960, C.cajan_01917, C.cajan_32593, C.cajan_08143, C.cajan_04108, C.cajan_06131, C.cajan_35720, C.cajan_47218, C.cajan_05102, C.cajan_15566, C.cajan_32501, C.cajan_46809, C.cajan_39982, C.cajan_02507, C.cajan_39047, C.cajan_13604, C.cajan_25473, C.cajan_04378, C.cajan_12799, C.cajan_13220, C.cajan_25564, C.cajan_14659, C.cajan_24608,
C.cajan_13460, C.cajan_21439, C.cajan_19684, C.cajan_17846, C.cajan_02635, C.cajan_10472, C.cajan_09478, C.cajan_19323, C.cajan_28082, C.cajan_05668, C.cajan_40928, C.cajan_26551, C.cajan_04019, C.cajan_12324, C.cajan_15980, C.cajan_21623, C.cajan_05775, C.cajan_23155, C.cajan_35357, C.cajan_03919, C.cajan_24062, C.cajan_02920, C.cajan_29495, C.cajan_05060, C.cajan_39866,
C.cajan_05624, C.cajan_45979, C.cajan_09450, C.cajan_10367, C.cajan_09832, C.cajan_09775, C.cajan_07819, C.cajan_22899, C.cajan_02253, C.cajan_35130, C.cajan_30614, C.cajan_06491, C.cajan_07256, C.cajan_19983, C.cajan_23587, C.cajan_03611, C.cajan_43701, C.cajan_04881, C.cajan_14374, C.cajan_19615, C.cajan_30211, C.cajan_12636, C.cajan_09365, C.cajan_11409, C.cajan_29906,
C.cajan_03901, C.cajan_13528, C.cajan_10793, C.cajan_04371, C.cajan_07225, C.cajan_11710, C.cajan_27196, C.cajan_36413, C.cajan_10693, C.cajan_07011, C.cajan_35358, C.cajan_33424, C.cajan_04832, C.cajan_30387, C.cajan_21158, C.cajan_35706, C.cajan_24212, C.cajan_16506, C.cajan_13024, C.cajan_39503, C.cajan_19921, C.cajan_23917, C.cajan_19340, C.cajan_12575, C.cajan_32902,
C.cajan_27231, C.cajan_39023, C.cajan_09246, C.cajan_05994, C.cajan_17053, C.cajan_40636, C.cajan_26826, C.cajan_13526, C.cajan_00611, C.cajan_00405, C.cajan_34833, C.cajan_11785, C.cajan_26574, C.cajan_08282, C.cajan_19026, C.cajan_09369, C.cajan_06594, C.cajan_07287, C.cajan_05303, C.cajan_05894, C.cajan_41287, C.cajan_09524, C.cajan_23039, C.cajan_21393, C.cajan_11391,
C.cajan_26925, C.cajan_14416, C.cajan_02869, C.cajan_13356, C.cajan_08943, C.cajan_03655, C.cajan_19699, C.cajan_24551, C.cajan_23975, C.cajan_00799, C.cajan_40742, C.cajan_19005, C.cajan_02630, C.cajan_08297, C.cajan_02340, C.cajan_31886, C.cajan_29175, C.cajan_21368, C.cajan_20491, C.cajan_02851, C.cajan_01565, C.cajan_33667, C.cajan_43932, C.cajan_05160, C.cajan_21774,
C.cajan_34080, C.cajan_15089, C.cajan_36409, C.cajan_03962, C.cajan_37489, C.cajan_21519, C.cajan_44433, C.cajan_09465, C.cajan_21524, C.cajan_20837, C.cajan_25445, C.cajan_27988, C.cajan_37308, C.cajan_21812, C.cajan_40706, C.cajan_12192, C.cajan_41044, C.cajan_29270, C.cajan_38117, C.cajan_26811, C.cajan_09757, C.cajan_23651, C.cajan_05265, C.cajan_43951, C.cajan_00654,
C.cajan_13409, C.cajan_25697, C.cajan_48534, C.cajan_06853, C.cajan_02702, C.cajan_06470, C.cajan_37716, C.cajan_32590, C.cajan_38228, C.cajan_10072, C.cajan_21826, C.cajan_32387, C.cajan_17002, C.cajan_07503, C.cajan_36424, C.cajan_05948, C.cajan_16779, C.cajan_20158, C.cajan_01463, C.cajan_41755, C.cajan_14257, C.cajan_03359, C.cajan_32036, C.cajan_01434, C.cajan_25794,
C.cajan_00278, C.cajan_41891, C.cajan_09606, C.cajan_10752, C.cajan_07569, C.cajan_06694, C.cajan_16301, C.cajan_04682, C.cajan_19836, C.cajan_12129, C.cajan_41701, C.cajan_15130, C.cajan_46127, C.cajan_20939, C.cajan_09461, C.cajan_40313, C.cajan_24079, C.cajan_17385, C.cajan_18237, C.cajan_10664, C.cajan_00496, C.cajan_02312, C.cajan_02614, C.cajan_46699, C.cajan_13426,
C.cajan_30174, C.cajan_21473, C.cajan_05461, C.cajan_18580, C.cajan_09799, C.cajan_04464, C.cajan_18194, C.cajan_21494, C.cajan_05912, C.cajan_13276, C.cajan_22510, C.cajan_32356, C.cajan_19317, C.cajan_17582, C.cajan_02678, C.cajan_20001, C.cajan_02508, C.cajan_12790, C.cajan_09145, C.cajan_05197, C.cajan_34724, C.cajan_12100, C.cajan_00982, C.cajan_31137, C.cajan_10487,
C.cajan_36151, C.cajan_42752, C.cajan_23871, C.cajan_28780, C.cajan_34522, C.cajan_08175, C.cajan_14233, C.cajan_23110, C.cajan_28286, C.cajan_23154, C.cajan_06437, C.cajan_13996, C.cajan_23989, C.cajan_03705, C.cajan_35523, C.cajan_02926, C.cajan_39079, C.cajan_12349, C.cajan_08336, C.cajan_21540, C.cajan_07221, C.cajan_37316, C.cajan_28614, C.cajan_18992, C.cajan_12579,
C.cajan_10805, C.cajan_26924, C.cajan_10800, C.cajan_20691, C.cajan_21707, C.cajan_47570, C.cajan_03977, C.cajan_02431, C.cajan_21068, C.cajan_38600, C.cajan_07319, C.cajan_23936, C.cajan_39338, C.cajan_21071, C.cajan_35240, C.cajan_05465, C.cajan_23419, C.cajan_01651, C.cajan_27448, C.cajan_34725, C.cajan_28930, C.cajan_08947, C.cajan_41798, C.cajan_37091, C.cajan_19883,
C.cajan_15632, C.cajan_02514, C.cajan_31909, C.cajan_10765, C.cajan_12881, C.cajan_06962, C.cajan_33324, C.cajan_00569, C.cajan_21279, C.cajan_22766, C.cajan_25622, C.cajan_12746, C.cajan_17203, C.cajan_04428, C.cajan_21007, C.cajan_30754, C.cajan_32351, C.cajan_08179, C.cajan_05115, C.cajan_04622, C.cajan_01485, C.cajan_00455, C.cajan_09298, C.cajan_21761, C.cajan_29488,
C.cajan_18084, C.cajan_31366, C.cajan_39955, C.cajan_42064, C.cajan_34133, C.cajan_29009, C.cajan_24431, C.cajan_10948, C.cajan_45060, C.cajan_03355, C.cajan_05283, C.cajan_06134, C.cajan_05768, C.cajan_12043, C.cajan_16822, C.cajan_09918, C.cajan_30420, C.cajan_10346, C.cajan_18190, C.cajan_18679, C.cajan_24666, C.cajan_42467, C.cajan_33127, C.cajan_29453, C.cajan_02237,
C.cajan_07879, C.cajan_10707, C.cajan_24313, C.cajan_08725, C.cajan_13497, C.cajan_34919, C.cajan_28159, C.cajan_05681, C.cajan_25720, C.cajan_08893, C.cajan_00314, C.cajan_07360, C.cajan_05014, C.cajan_02659, C.cajan_21764, C.cajan_00316, C.cajan_03113, C.cajan_05883, C.cajan_00051, C.cajan_36494, C.cajan_02341, C.cajan_18192, C.cajan_00224, C.cajan_15697, C.cajan_09138,
C.cajan_26643
